TCA cycle in Vallitalea guaymasensis Ra1766G1

Genome GCF_018141425.1 (Clostridia); 5 of 16 orthologous groups present.

- GltA, Citrate synthase (COG0372; EC 2.3.3.16): HYG85_RS00320 (WP_242986508.1, 452 aa)
- AcnA, Aconitase A (COG1048; EC 4.2.1.3): HYG85_RS00445 (WP_212691841.1, 639 aa)
- LeuB, Isocitrate dehydrogenase (COG0473; EC 1.1.1.42): HYG85_RS00440 (WP_212691840.1, 380 aa), HYG85_RS19430 (WP_212691060.1, 351 aa)
- TtdA, Fumarate hydratase class I, N-terminal domain (COG1951; EC 4.2.1.2): HYG85_RS10780 (WP_113672978.1, 280 aa)
- FumA, Fumarate hydratase class I, C-terminal domain (COG1838; EC 4.2.1.2): HYG85_RS10785 (WP_113672979.1, 183 aa)
Not found in this genome: AcnB (COG1049), Icd (COG0538), IcdM (COG2838), SucA (COG0567), SucD (COG0074), SucC (COG0045), SdhA (COG1053), SdhB/FrdB (COG0479), FumC (COG0114), Mdh (COG0039), AllD (COG2055)
